# Solute transport > carrier-mediated transport > DMT superfamily > solute transporter (TPPT)

Organism: Erigeron canadensis
Source: MapMan bin assignment (PLAZA 5.0)

Genes assigned to this bin (6):
- ECA232G3165
- ECA238G0726
- ECA240G3653
- ECA246G0048
- ECA248G0319
- ECA248G2227

Identifier: 24.2.1.7
Parent bin: Solute transport > carrier-mediated transport > DMT superfamily
